Pathway: Fatty acid degradation - Dictyostelium purpureum (cellular slime mold)
KEGG pathway dpp00071
Organism: Dictyostelium purpureum (cellular slime mold) (Eukaryotes > Protists > Amoebozoa > Dictyostelia)
Projected from a reference pathway through KEGG orthologs, so not all of it need apply to this organism.
Class: Metabolism > Lipid metabolism

## beta-Oxidation (module M00087, partly present)
1) Palmitoyl-CoA => trans-Hexadec-2-enoyl-CoA. Palmitoyl-CoA + FAD <=> trans-Hexadec-2-enoyl-CoA + FADH2 (R01279, EC 1.3.3.6). Catalysed by acyl-CoA oxidase: DICPUDRAFT_152296, DICPUDRAFT_158324, DICPUDRAFT_158763, DICPUDRAFT_33780, DICPUDRAFT_77698, DICPUDRAFT_97730.
2) trans-Hexadec-2-enoyl-CoA <=> (S)-3-Hydroxyhexadecanoyl-CoA. (S)-3-Hydroxyhexadecanoyl-CoA <=> trans-Hexadec-2-enoyl-CoA + H2O (R04738, EC 4.2.1.17). Catalysed by enoyl-CoA hydratase: DICPUDRAFT_54444.
3) (S)-3-Hydroxyhexadecanoyl-CoA <=> 3-Oxopalmitoyl-CoA. Reaction R04737. No gene is listed for this step.
4) 3-Oxopalmitoyl-CoA <=> Tetradecanoyl-CoA + Acetyl-CoA. Tetradecanoyl-CoA + Acetyl-CoA <=> CoA + 3-Oxopalmitoyl-CoA (R03991, EC 2.3.1.16). Catalysed by acetyl-CoA acyltransferase 1: DICPUDRAFT_93449.
5) Tetradecanoyl-CoA => trans-Tetradec-2-enoyl-CoA. Tetradecanoyl-CoA + FAD <=> trans-Tetradec-2-enoyl-CoA + FADH2 (R03990, EC 1.3.3.6). Catalysed by acyl-CoA oxidase: DICPUDRAFT_152296, DICPUDRAFT_158324, DICPUDRAFT_158763, DICPUDRAFT_33780, DICPUDRAFT_77698, DICPUDRAFT_97730.
6) trans-Tetradec-2-enoyl-CoA <=> (S)-3-Hydroxytetradecanoyl-CoA. (S)-3-Hydroxytetradecanoyl-CoA <=> trans-Tetradec-2-enoyl-CoA + H2O (R04740, EC 4.2.1.17). Catalysed by enoyl-CoA hydratase: DICPUDRAFT_54444.
7) (S)-3-Hydroxytetradecanoyl-CoA <=> 3-Oxotetradecanoyl-CoA. Reaction R04739. No gene is listed for this step.
8) 3-Oxotetradecanoyl-CoA <=> Lauroyl-CoA + Acetyl-CoA. Lauroyl-CoA + Acetyl-CoA <=> CoA + 3-Oxotetradecanoyl-CoA (R03858, EC 2.3.1.16). Catalysed by acetyl-CoA acyltransferase 1: DICPUDRAFT_93449.
9) Lauroyl-CoA => 2-trans-Dodecenoyl-CoA. Lauroyl-CoA + FAD <=> 2-trans-Dodecenoyl-CoA + FADH2 (R03857, EC 1.3.3.6). Catalysed by acyl-CoA oxidase: DICPUDRAFT_152296, DICPUDRAFT_158324, DICPUDRAFT_158763, DICPUDRAFT_33780, DICPUDRAFT_77698, DICPUDRAFT_97730.
10) 2-trans-Dodecenoyl-CoA <=> (S)-3-Hydroxydodecanoyl-CoA. (S)-3-Hydroxydodecanoyl-CoA <=> 2-trans-Dodecenoyl-CoA + H2O (R04170, EC 4.2.1.17). Catalysed by enoyl-CoA hydratase: DICPUDRAFT_54444.
11) (S)-3-Hydroxydodecanoyl-CoA <=> 3-Oxododecanoyl-CoA. Reaction R04741. No gene is listed for this step.
12) 3-Oxododecanoyl-CoA <=> Decanoyl-CoA + Acetyl-CoA. Decanoyl-CoA + Acetyl-CoA <=> CoA + 3-Oxododecanoyl-CoA (R04742, EC 2.3.1.16). Catalysed by acetyl-CoA acyltransferase 1: DICPUDRAFT_93449.
13) Decanoyl-CoA => trans-Dec-2-enoyl-CoA. Decanoyl-CoA + FAD <=> trans-Dec-2-enoyl-CoA + FADH2 (R04754, EC 1.3.3.6). Catalysed by acyl-CoA oxidase: DICPUDRAFT_152296, DICPUDRAFT_158324, DICPUDRAFT_158763, DICPUDRAFT_33780, DICPUDRAFT_77698, DICPUDRAFT_97730.
14) trans-Dec-2-enoyl-CoA <=> (S)-Hydroxydecanoyl-CoA. (S)-Hydroxydecanoyl-CoA <=> trans-Dec-2-enoyl-CoA + H2O (R04744, EC 4.2.1.17). Catalysed by enoyl-CoA hydratase: DICPUDRAFT_54444.
15) (S)-Hydroxydecanoyl-CoA <=> 3-Oxodecanoyl-CoA. Reaction R04743. No gene is listed for this step.
16) 3-Oxodecanoyl-CoA <=> Octanoyl-CoA + Acetyl-CoA. Octanoyl-CoA + Acetyl-CoA <=> CoA + 3-Oxodecanoyl-CoA (R03778, EC 2.3.1.16). Catalysed by acetyl-CoA acyltransferase 1: DICPUDRAFT_93449.
17) Octanoyl-CoA => trans-Oct-2-enoyl-CoA. Octanoyl-CoA + FAD <=> trans-Oct-2-enoyl-CoA + FADH2 (R03777, EC 1.3.3.6). Catalysed by acyl-CoA oxidase: DICPUDRAFT_152296, DICPUDRAFT_158324, DICPUDRAFT_158763, DICPUDRAFT_33780, DICPUDRAFT_77698, DICPUDRAFT_97730.
18) trans-Oct-2-enoyl-CoA <=> (S)-3-Hydroxyoctanoyl-CoA. (S)-3-Hydroxyoctanoyl-CoA <=> trans-Oct-2-enoyl-CoA + H2O (R04746, EC 4.2.1.17). Catalysed by enoyl-CoA hydratase: DICPUDRAFT_54444.
19) (S)-3-Hydroxyoctanoyl-CoA <=> 3-Oxooctanoyl-CoA. Reaction R04745. No gene is listed for this step.
20) 3-Oxooctanoyl-CoA <=> Hexanoyl-CoA + Acetyl-CoA. Hexanoyl-CoA + Acetyl-CoA <=> CoA + 3-Oxooctanoyl-CoA (R04747, EC 2.3.1.16). Catalysed by acetyl-CoA acyltransferase 1: DICPUDRAFT_93449.
21) Hexanoyl-CoA => trans-Hex-2-enoyl-CoA. Hexanoyl-CoA + FAD <=> trans-Hex-2-enoyl-CoA + FADH2 (R04751, EC 1.3.3.6, 1.3.8.5). Catalysed by acyl-CoA oxidase: DICPUDRAFT_152296, DICPUDRAFT_158324, DICPUDRAFT_158763, DICPUDRAFT_33780, DICPUDRAFT_77698, DICPUDRAFT_97730; short-chain 2-methylacyl-CoA dehydrogenase: DICPUDRAFT_44750.
22) trans-Hex-2-enoyl-CoA <=> (S)-Hydroxyhexanoyl-CoA. (S)-Hydroxyhexanoyl-CoA <=> trans-Hex-2-enoyl-CoA + H2O (R04749, EC 4.2.1.17). Catalysed by enoyl-CoA hydratase: DICPUDRAFT_54444.
23) (S)-Hydroxyhexanoyl-CoA <=> 3-Oxohexanoyl-CoA. Reaction R04748. No gene is listed for this step.
24) 3-Oxohexanoyl-CoA <=> Butanoyl-CoA + Acetyl-CoA. Acetyl-CoA + Butanoyl-CoA <=> CoA + 3-Oxohexanoyl-CoA (R01177, EC 2.3.1.16, 2.3.1.9). Catalysed by acetyl-CoA C-acetyltransferase: DICPUDRAFT_41631; acetyl-CoA acyltransferase 1: DICPUDRAFT_93449.
25) Butanoyl-CoA => Crotonoyl-CoA. Butanoyl-CoA + FAD <=> FADH2 + Crotonoyl-CoA (R01175, EC 1.3.3.6). Catalysed by acyl-CoA oxidase: DICPUDRAFT_152296, DICPUDRAFT_158324, DICPUDRAFT_158763, DICPUDRAFT_33780, DICPUDRAFT_77698, DICPUDRAFT_97730; short-chain 2-methylacyl-CoA dehydrogenase: DICPUDRAFT_44750.
26) Crotonoyl-CoA <=> (S)-3-Hydroxybutanoyl-CoA. (S)-3-Hydroxybutanoyl-CoA <=> Crotonoyl-CoA + H2O (R03026, EC 4.2.1.17). Catalysed by enoyl-CoA hydratase: DICPUDRAFT_54444.
27) (S)-3-Hydroxybutanoyl-CoA <=> Acetoacetyl-CoA. Reaction R01975. No gene is listed for this step.
28) Acetoacetyl-CoA <=> Acetyl-CoA. 2 Acetyl-CoA <=> CoA + Acetoacetyl-CoA (R00238, EC 2.3.1.16, 2.3.1.9). Catalysed by acetyl-CoA C-acetyltransferase: DICPUDRAFT_41631; acetyl-CoA acyltransferase 1: DICPUDRAFT_93449.

## Further reactions
Hexadecanoic acid <=> Palmitoyl-CoA. ATP + Hexadecanoic acid + CoA <=> AMP + Palmitoyl-CoA + Diphosphate (R01280, EC 6.2.1.3). Catalysed by long-chain-fatty-acid---CoA ligase: DICPUDRAFT_46346, DICPUDRAFT_47629; long-chain-fatty-acid---CoA ligase: DICPUDRAFT_148871, DICPUDRAFT_148872, DICPUDRAFT_148873, DICPUDRAFT_55031.
Glutaryl-CoA => Crotonoyl-CoA. Glutaryl-CoA + FAD <=> FADH2 + Crotonoyl-CoA + CO2 (R02487, EC 1.3.8.6). Catalysed by glutaryl-CoA dehydrogenase: DICPUDRAFT_97570.
Primary alcohol <=> Aldehyde. Primary alcohol + NAD+ <=> Aldehyde + NADH + H+ (R00623, EC 1.1.1.1). Catalysed by S-(hydroxymethyl)glutathione dehydrogenase / alcohol dehydrogenase: DICPUDRAFT_48169.
Aldehyde <=> Fatty acid. Aldehyde + NAD+ + H2O <=> Fatty acid + NADH + H+ (R00631, EC 1.2.1.3). Catalysed by aldehyde dehydrogenase (NAD+): DICPUDRAFT_152496, DICPUDRAFT_158600, DICPUDRAFT_97970; aldehyde dehydrogenase family 7 member A1: DICPUDRAFT_151785.

## Modules complete in this genome
beta-Oxidation, acyl-CoA synthesis (M00086)
